UMP biosynthesis via de novo pathway in Paraburkholderia bryophila

Class: Pyrimidine metabolism. Proteins placed by automatic annotation (unreviewed entries).

Sub-pathway: (S)-dihydroorotate from bicarbonate
Step 1 of 3: carbamoyl-phosphate synthase (glutamine-hydrolyzing) (EC 6.3.5.5); glutaminase (EC 3.5.1.2). Genes: carA (GGD40_003725, A0A7Z0B782)
  hydrogencarbonate + L-glutamine + 2 ATP + H2O = carbamoyl phosphate + L-glutamate + 2 ADP + phosphate + 2 H(+) [RHEA:18633]
  L-glutamine + H2O = L-glutamate + NH4(+) [RHEA:15889]
Step 1 of 3: carbamoyl-phosphate synthase (glutamine-hydrolyzing) (EC 6.3.5.5); carbamoyl-phosphate synthase (ammonia) (EC 6.3.4.16). Genes: carB (GGD40_003726, A0A7Z0B9A9)
  hydrogencarbonate + L-glutamine + 2 ATP + H2O = carbamoyl phosphate + L-glutamate + 2 ADP + phosphate + 2 H(+) [RHEA:18633]
  hydrogencarbonate + NH4(+) + 2 ATP = carbamoyl phosphate + 2 ADP + phosphate + 2 H(+) [RHEA:18029]
Step 2 of 3: aspartate carbamoyltransferase (EC 2.1.3.2). Genes: pyrB (GGD40_001811, A0A7Y9WK26), GGD40_006699 (A0A7Y9WW85)
  carbamoyl phosphate + L-aspartate = N-carbamoyl-L-aspartate + phosphate + H(+) [RHEA:20013]
Step 3 of 3: dihydroorotase (EC 3.5.2.3). Genes: pyrC (GGD40_003119, A0A7Z0AYV9)
  (S)-dihydroorotate + H2O = N-carbamoyl-L-aspartate + H(+) [RHEA:24296]

Sub-pathway: orotate from (S)-dihydroorotate (quinone route)
Step 1 of 1: dihydroorotate dehydrogenase (quinone) (EC 1.3.5.2). Genes: pyrD (GGD40_000938, A0A7Y9WGQ6)
  (S)-dihydroorotate + a quinone = orotate + a quinol [RHEA:30187]

Sub-pathway: UMP from orotate
Step 1 of 2: orotate phosphoribosyltransferase (EC 2.4.2.10). Genes: pyrE (GGD40_002779, A0A7Z0B7Y9)
  orotidine 5'-phosphate + diphosphate = orotate + 5-phospho-alpha-D-ribose 1-diphosphate [RHEA:10380]
Step 2 of 2: orotidine-5'-phosphate decarboxylase (EC 4.1.1.23). Genes: pyrF (GGD40_003072, A0A7Y9WNE9)
  orotidine 5'-phosphate + H(+) = UMP + CO2 [RHEA:11596]
